Organism: Davidia involucrata
Source: MapMan bin assignment (PLAZA 5.0)

Genes assigned to this bin (2):
- Dinv39972
- Dinv26824

MapMan bin: RNA processing > pre-mRNA splicing > U2-type-intron-specific major spliceosome > U1 small nuclear ribonucleoprotein particle (snRNP) > protein factor (U1-70K)
Identifier: 16.2.1.1.1
Parent bin: RNA processing > pre-mRNA splicing > U2-type-intron-specific major spliceosome > U1 small nuclear ribonucleoprotein particle (snRNP)
